Dopamine biosynthesis in Chloropsis hardwickii

Class: Catecholamine biosynthesis. Proteins placed by automatic annotation (unreviewed entries).

Other members. Genes: Th_1 (CHLHAR_R06616, A0A850VC12)
